Pathway: Galactose metabolism - Duganella dendranthematis
KEGG pathway dug00052
Organism: Duganella dendranthematis (Prokaryotes > Bacteria > Betaproteobacteria > Duganella)
Projected from a reference pathway through KEGG orthologs, so not all of it need apply to this organism.
Class: Metabolism > Carbohydrate metabolism

Galactonate degradation, De Ley-Doudoroff pathway, galactonate => glycerate-3P (module M00552, complete in this genome):
1. D-Galactonate => 2-Dehydro-3-deoxy-D-galactonate. D-Galactonate <=> 2-Dehydro-3-deoxy-D-galactonate + H2O (R03033, EC 4.2.1.6). Catalysed by galactonate dehydratase: dgoD (HH213_05070).
2. 2-Dehydro-3-deoxy-D-galactonate => 2-Dehydro-3-deoxy-6-phospho-D-galactonate. ATP + 2-Dehydro-3-deoxy-D-galactonate <=> ADP + 2-Dehydro-3-deoxy-6-phospho-D-galactonate (R03387, EC 2.7.1.58). Catalysed by 2-dehydro-3-deoxygalactonokinase: HH213_05150.
3. 2-Dehydro-3-deoxy-6-phospho-D-galactonate => D-Glyceraldehyde 3-phosphate. 2-Dehydro-3-deoxy-6-phospho-D-galactonate <=> Pyruvate + D-Glyceraldehyde 3-phosphate (R01064, EC 4.1.2.21). Catalysed by 2-dehydro-3-deoxyphosphogalactonate aldolase: HH213_05145.
4. D-Glyceraldehyde 3-phosphate => 3-Phospho-D-glyceroyl phosphate. D-Glyceraldehyde 3-phosphate + Orthophosphate + NAD+ <=> 3-Phospho-D-glyceroyl phosphate + NADH + H+ (R01061, EC 1.2.1.12). Catalysed by glyceraldehyde 3-phosphate dehydrogenase (phosphorylating): gap (HH213_17595).
5. 3-Phospho-D-glyceroyl phosphate => 3-Phospho-D-glycerate. ATP + 3-Phospho-D-glycerate <=> ADP + 3-Phospho-D-glyceroyl phosphate (R01512, EC 2.7.2.3). Catalysed by phosphoglycerate kinase: HH213_07745.

Galactose degradation, Leloir pathway, galactose => alpha-D-glucose-1P (module M00632, partly present):
1. D-Galactose <=> alpha-D-Galactose (R10619, EC 5.1.3.3). Catalysed by aldose 1-epimerase: HH213_06410, HH213_28935.
2. alpha-D-Galactose => alpha-D-Galactose 1-phosphate. Reaction R01092. No gene is listed for this step.
3. alpha-D-Galactose 1-phosphate + UDP-glucose <=> UDP-alpha-D-galactose + D-Glucose 1-phosphate. Reaction R00955. No gene is listed for this step.
4. UDP-alpha-D-galactose <=> UDP-glucose. UDP-glucose <=> UDP-alpha-D-galactose (R00291, EC 5.1.3.2). Catalysed by UDP-glucose 4-epimerase: galE (HH213_19510).

Further reactions:
D-Tagatose 6-phosphate <=> D-Tagatose 1,6-bisphosphate. D-Tagatose 6-phosphate + ATP <=> D-Tagatose 1,6-bisphosphate + ADP (R03236, EC 2.7.1.11). Catalysed by ATP-dependent phosphofructokinase / diphosphate-dependent phosphofructokinase: HH213_07865.
D-Tagatose 1,6-bisphosphate <=> Glycerone phosphate + D-Glyceraldehyde 3-phosphate (R01069, EC 4.1.2.40). Catalysed by D-tagatose-1,6-bisphosphate aldolase subunit GatZ/KbaZ: HH213_22000.
D-Galactose => D-Galactono-1,4-lactone. D-Galactose + NAD+ <=> D-Galactono-1,4-lactone + NADH + H+ (R01094, EC 1.1.1.48). Catalysed by D-galactose 1-dehydrogenase: HH213_00205, HH213_15800.
D-Galactose => D-Galactono-1,4-lactone. D-Galactose + NADP+ <=> D-Galactono-1,4-lactone + NADPH + H+ (R01097, EC 1.1.1.48). Catalysed by D-galactose 1-dehydrogenase: HH213_00205, HH213_15800.
Lactose => alpha-D-Glucose + D-Galactose. Lactose + H2O <=> alpha-D-Glucose + D-Galactose (R01678, EC 3.2.1.23). Catalysed by beta-galactosidase: HH213_05050, HH213_24815.
alpha-D-Glucose <=> alpha-D-Glucose 6-phosphate. ATP + alpha-D-Glucose <=> ADP + alpha-D-Glucose 6-phosphate (R01786, EC 2.7.1.2). Catalysed by glucokinase: HH213_05175, HH213_17675, glk (HH213_19250).
Galactan => D-Galactose. Galactan + H2O <=> D-Galactose + Galactan (R01105, EC 3.2.1.23). Catalysed by beta-galactosidase: HH213_05050, HH213_24815; beta-galactosidase: HH213_06370.
alpha-D-Galactosyl-(1->3)-1D-myo-inositol <=> D-Galactose + myo-Inositol. alpha-D-Galactosyl-(1->3)-1D-myo-inositol + H2O <=> myo-Inositol + D-Galactose (R01194, EC 3.2.1.22). Catalysed by alpha-galactosidase: HH213_01675, HH213_22020.
Raffinose => Sucrose. Raffinose + H2O <=> D-Galactose + Sucrose (R01103, EC 3.2.1.22). Catalysed by alpha-galactosidase: HH213_01675, HH213_22020.
Sucrose => D-Glucose + D-Fructose. Sucrose + H2O <=> D-Fructose + D-Glucose (R00801, EC 3.2.1.20). Catalysed by alpha-glucosidase: HH213_05180, HH213_08225, HH213_09765, HH213_28910.
Melibiose => D-Galactose + D-Glucose. Melibiose + H2O <=> D-Galactose + D-Glucose (R01101, EC 3.2.1.22). Catalysed by alpha-galactosidase: HH213_01675, HH213_22020.
Stachyose => D-Galactose + Raffinose. Stachyose + H2O <=> Raffinose + D-Galactose (R03634, EC 3.2.1.22). Catalysed by alpha-galactosidase: HH213_01675, HH213_22020.
D-Gal alpha 1->6D-Gal alpha 1->6D-Glucose => Melibiose + D-Galactose. D-Gal alpha 1->6D-Gal alpha 1->6D-Glucose + H2O <=> D-Galactose + Melibiose (R05549, EC 3.2.1.22). Catalysed by alpha-galactosidase: HH213_01675, HH213_22020.
D-Glucose 1-phosphate <=> UDP-glucose. UTP + D-Glucose 1-phosphate <=> Diphosphate + UDP-glucose (R00289, EC 2.7.7.9). Catalysed by UTP--glucose-1-phosphate uridylyltransferase: galU (HH213_27505); UTP---glucose-1-phosphate uridylyltransferase: HH213_19530.
D-Glucose 1-phosphate <=> alpha-D-Glucose 6-phosphate (R00959, EC 5.4.2.2). Catalysed by phosphoglucomutase: HH213_05235; phosphomannomutase / phosphoglucomutase: HH213_06535.
3-beta-D-Galactosyl-sn-glycerol <=> Glycerol + D-Galactose. 3-beta-D-Galactosyl-sn-glycerol + H2O <=> D-Galactose + Glycerol (R01104, EC 3.2.1.22). Catalysed by alpha-galactosidase: HH213_01675, HH213_22020.
Epimelibiose <=> D-Mannose + D-Galactose. Epimelibiose + H2O <=> D-Mannose + D-Galactose (R01329, EC 3.2.1.22). Catalysed by alpha-galactosidase: HH213_01675, HH213_22020.
Melibiitol <=> D-Sorbitol + D-Galactose. Melibiitol + H2O <=> D-Sorbitol + D-Galactose (R02926, EC 3.2.1.22). Catalysed by alpha-galactosidase: HH213_01675, HH213_22020.
D-Galactosamine 6-phosphate => D-Tagatose 6-phosphate. D-Galactosamine 6-phosphate + H2O <=> D-Tagatose 6-phosphate + Ammonia (R08365, EC 3.5.99.-). Catalysed by D-galactosamine 6-phosphate deaminase/isomerase: HH213_22005.

Modules complete in this genome:
Galactonate degradation, De Ley-Doudoroff pathway, galactonate => glycerate-3P (M00552)
